Pentose phosphate pathway in Cohnella thailandensis

Class: Carbohydrate degradation. Proteins placed by automatic annotation (unreviewed entries).

Sub-pathway: D-ribose 5-phosphate from D-ribulose 5-phosphate (non-oxidative stage)
Step 1 of 1: ribose-5-phosphate isomerase (EC 5.3.1.6). Genes: rpiA (H7B67_00115, A0A841SPK3)
  aldehydo-D-ribose 5-phosphate = D-ribulose 5-phosphate [RHEA:14657]

Sub-pathway: D-glyceraldehyde 3-phosphate and beta-D-fructose 6-phosphate from D-ribose 5-phosphate and D-xylulose 5-phosphate (non-oxidative stage)
Step 2 of 3: transaldolase (EC 2.2.1.2). Genes: fsa (H7B67_26845, A0A841T434)
  D-sedoheptulose 7-phosphate + D-glyceraldehyde 3-phosphate = D-erythrose 4-phosphate + beta-D-fructose 6-phosphate [RHEA:17053]

Sub-pathway: D-ribulose 5-phosphate from D-glucose 6-phosphate (oxidative stage)
Step 1 of 3: glucose-6-phosphate dehydrogenase (NADP(+)) (EC 1.1.1.49); glucose-6-phosphate dehydrogenase [NAD(P)(+)] (EC 1.1.1.363). Genes: zwf (H7B67_02170, A0A841SP19), zwf (H7B67_30540, A0A841T2Y2), zwf (H7B67_26835, A0A841T7D1)
  D-glucose 6-phosphate + NADP(+) = 6-phospho-D-glucono-1,5-lactone + NADPH + H(+) [RHEA:15841]
Step 3 of 3: phosphogluconate dehydrogenase (NADP(+)-dependent, decarboxylating) (EC 1.1.1.44). Genes: gndA (H7B67_19995, A0A841SZX8), gndA (H7B67_26855, A0A841T980)
  6-phospho-D-gluconate + NADP(+) = D-ribulose 5-phosphate + CO2 + NADPH [RHEA:10116]
